Polypeptide chain elongation in Aspergillus ochraceoroseus

Class: Protein biosynthesis. Proteins placed by automatic annotation (unreviewed entries).

Member. Genes: AOCH_004286 (A0A0F8V4S4)
  ATP + H2O = ADP + phosphate + H(+) [RHEA:13065]
Other members. Genes: MEF1 (AOCH_003577, A0A0F8UIL3)
